Protein neddylation in Hansenula anomala

Class: Protein modification. Proteins placed by automatic annotation (unreviewed entries).

Other members. Genes: WICANDRAFT_61876 (A0A1E3P7P3), WICANDRAFT_67606 (A0A1E3P7S1)
